Organism: Mus musculus (translated from human by orthology)

Regulation collected from pathway and interaction resources:
- Src (Proto-oncogene tyrosine-protein kinase Src) acts on [this gene product] [PhosphoSite, iPTMnet; PMID 16079134]
- Signalling regulators without a cited paper, each activates [this gene product]: Nppa [Cui2007, Wang]
- Ar (Androgen receptor) regulates transcription of [this gene product] [HTRIdb; PMID 20610535]
- Gfi1 induces transcription of [this gene product] [ExTRI, TRRUST, DoRothEA confidence D; PMID 14504408]
- Nfic (Nuclear factor 1 C-type) induces transcription of [this gene product] [RegNetwork, TRED, TRRUST, DoRothEA confidence A; PMID 14504408]
- Phosphorylation at Tyr192 by Fyn [PhosphoSite]; Src [PhosphoSite]
- Binding partners, no direction known: Gucy1a1 [HINT, IntAct; PMID 1683630, 23505436, 24669844, 31514202, 33961781, 34535643, 36972843]; Gucy1a2 [BioGRID, HINT, HPRD; PMID 11572861, 1683630, 33961781]

Target: Gucy1b1
Identifier: O54865
Protein name: Guanylate cyclase soluble subunit beta-1